Organism: Acinetobacter genomosp. 33YU. Proteins placed by automatic annotation (unreviewed entries).

Sub-pathway: ppGpp from GDP
Step 1 of 1: guanosine-3',5'-bis(diphosphate) 3'-diphosphatase (EC 3.1.7.2). Genes: AC058_06655 (A0A1V2V7I6)
  guanosine 3',5'-bis(diphosphate) + H2O = GDP + diphosphate + H(+) [RHEA:14253]

Pathway: ppGpp biosynthesis (purine metabolism) in Acinetobacter genomosp. 33YU.
